Oxalate degradation in Amycolatopsis cihanbeyliensis

Class: Metabolic intermediate degradation. Proteins placed by automatic annotation (unreviewed entries).

Sub-pathway: CO(2) and formate from oxalate
Step 1 of 2: formyl-CoA transferase (EC 2.8.3.16). Genes: frc (FB471_1728, A0A542DG45)
  formyl-CoA + oxalate = oxalyl-CoA + formate [RHEA:16545]
